Pyridoxal 5'-phosphate salvage in Halomonas ventosae

Class: Cofactor metabolism. Proteins placed by automatic annotation (unreviewed entries).

Sub-pathway: pyridoxal 5'-phosphate from pyridoxine 5'-phosphate
Step 1 of 1: pyridoxal 5'-phosphate synthase (EC 1.4.3.5). Genes: pdxH (BCL64_110122, A0A2T0VL94), pdxH (DFO68_10343, A0A4R6HWP0)
  pyridoxine 5'-phosphate + O2 = pyridoxal 5'-phosphate + H2O2 [RHEA:15149]
  pyridoxamine 5'-phosphate + O2 + H2O = pyridoxal 5'-phosphate + H2O2 + NH4(+) [RHEA:15817]
